A KEGG organism pathway
Organism: Staphylococcus ratti (Prokaryotes > Bacteria > Bacilli > Staphylococcus)
Derived from the reference map by orthology, which does not show that the pathway is active here.

Reaction sequence 1:
Step 1: Nitrate <=> Nitrite. Nitrite + Acceptor + H2O <=> Nitrate + Reduced acceptor (R00798, EC 1.7.99.-). Catalysed by nitrate reductase / nitrite oxidoreductase, alpha subunit: LN051_01930; nitrate reductase / nitrite oxidoreductase, beta subunit: narH (LN051_01935); nitrate reductase gamma subunit: narI (LN051_01945).
Step 2: Nitrite => Ammonia. Ammonia + 3 NAD+ + 2 H2O <=> Nitrite + 3 NADH + 3 H+ (R00787, EC 1.7.1.4). Catalysed by nitrite reductase [NAD(P)H] small subunit: nirD (LN051_01910); nitrite reductase [NAD(P)H] large subunit: nirB (LN051_01905). Alternatively: Ammonia + 3 NADP+ + 2 H2O <=> Nitrite + 3 NADPH + 3 H+ (R00789, EC 1.7.1.4). Catalysed by nitrite reductase [NAD(P)H] small subunit: nirD; nitrite reductase [NAD(P)H] large subunit: nirB.

Further reactions:
  Nitrate => Nitrite. Nitrate + Hydroquinone <=> Nitrite + Quinone + H2O (R09497, EC 1.7.5.1). Catalysed by nitrate reductase / nitrite oxidoreductase, alpha subunit: LN051_01930; nitrate reductase / nitrite oxidoreductase, beta subunit: narH; nitrate reductase gamma subunit: narI.
  Carbamoyl phosphate => Carbamate. ATP + Carbamate <=> ADP + Carbamoyl phosphate (R01395, EC 2.7.2.2). Catalysed by carbamate kinase: arcC (LN051_00435).
  Ammonia => L-Glutamine. ATP + L-Glutamate + Ammonia <=> ADP + Orthophosphate + L-Glutamine (R00253, EC 6.3.1.2). Catalysed by glutamine synthetase: glnA (LN051_06690).
  L-Glutamate <=> Ammonia. L-Glutamate + NAD+ + H2O <=> 2-Oxoglutarate + Ammonia + NADH + H+ (R00243, EC 1.4.1.2). Catalysed by glutamate dehydrogenase: LN051_08445.
  L-Glutamate <=> Ammonia. L-Glutamate + NADP+ + H2O <=> 2-Oxoglutarate + Ammonia + NADPH + H+ (R00248, EC 1.4.1.13). Catalysed by glutamate synthase (NADPH) large chain: gltB (LN051_10730); glutamate synthase (NADPH) small chain: LN051_10725.
  L-Glutamine => L-Glutamate. 2 L-Glutamate + NADP+ <=> L-Glutamine + 2-Oxoglutarate + NADPH + H+ (R00114, EC 1.4.1.13). Catalysed by glutamate synthase (NADPH) large chain: gltB; glutamate synthase (NADPH) small chain: LN051_10725.
  CO2 => HCO3-. HCO3- + H+ <=> CO2 + H2O (R10092, EC 4.2.1.1). Catalysed by carbonic anhydrase: LN051_03915.
  2-Nitropropane => Nitrite. Ethylnitronate + Oxygen + Reduced FMN <=> Acetaldehyde + Nitrite + FMN + H2O (R00025, EC 1.13.12.16). Catalysed by nitronate monooxygenase: LN051_08650.
  Formamide => Ammonia + Formate. Formamide + H2O <=> Formate + Ammonia (R00524, EC 3.5.1.49). Catalysed by formamidase: LN051_08470.

Compounds on the reference map, across all species:
Oxygen; CO2; Ammonia; L-Glutamate; Formate; L-Glutamine; Nitrite; Carbamoyl phosphate; Hydroxylamine; Nitrate; HCO3-; Formamide; Nitric oxide; Nitrogen; Nitrile; Nitrous oxide; Cyanate; Carbamate; Hydrazine; Nitroalkane

Name of this pathway: Nitrogen metabolism - Staphylococcus ratti
KEGG pathway srai00910
Class: Metabolism > Energy metabolism

The biological process of the nitrogen cycle is a complex interplay among different microorganisms catalyzing different reactions, where nitrogen is found in various oxidation states ranging from +5 in nitrate to -3 in ammonia. The core nitrogen cycle involves four reduction pathways and two oxidation pathways. Nitrogen fixation is the process of reducing atmospheric molecular nitrogen to ammonia, a biologically useful reduced form incorporated into amino acids and other vital compounds. The ability of fixing atmospheric nitrogen by the nitrogenase enzyme complex is present in restricted prokaryotes (diazotrophs). The other reduction pathways are assimilatory nitrate reduction and dissimilatory nitrate reduction both for conversion to ammonia, and denitrification. Denitrification is a respiration in which nitrate or nitrite is reduced as a terminal electron acceptor under low oxygen or anoxic conditions, producing gaseous nitrogen compounds (N2, NO and N2O) to the atmosphere. The two oxidation pathways are nitrification and anaerobic ammonium oxidation (anammox). Nitrification is the oxidation of ammonia (NH3) with oxygen into nitrite followed by the oxidation of nitrite into nitrate. The first step is performed by ammonia-oxidizing microorganisms (e.g., Nitrosomonas and Nitrosococcus) and the second step by nitrite-oxidizing microorganisms (e.g., Nitrobacter). Anammox is a biochemical process of oxidizing ammonium (NH4+) into dinitrogen gas (N2) using nitrite as an electron acceptor. It occurs in the anammoxosome, a membrane bound compartment inside the cytoplasm, of anammox bacteria (e.g., Planctomycetes).

Related pathways:
  Arginine biosynthesis; Alanine, aspartate and glutamate metabolism; Cyanoamino acid metabolism; Glyoxylate and dicarboxylate metabolism; Methane metabolism; Other carbon fixation pathways
